Cell wall organisation > cellulose > cellulose-hemicellulose network assembly > regulatory protein (CTL)
Dioscorea dumetorum, MapMan bin assignment (PLAZA 5.0)

Identifier: 21.1.2.1
Parent bin: Cell wall organisation > cellulose > cellulose-hemicellulose network assembly

Genes assigned to this bin (2):
- DDU532G0002
- DDU565G0018
